A KEGG organism pathway
Organism: Rhodophyticola porphyridii (Prokaryotes > Bacteria > Alphaproteobacteria > Rhodophyticola)
Genes are placed on KEGG's reference pathway by orthology. The organism may not use every step.
Only part of this genome's gene assignments is listed here.

[Reactions]
- Acetyl-CoA => Malonyl-CoA. ATP + Acetyl-CoA + HCO3- <=> ADP + Orthophosphate + Malonyl-CoA (R00742, EC 6.4.1.2). Catalysed by acetyl-CoA carboxylase, biotin carboxylase subunit: accC (ABWH90_04390); acetyl-CoA carboxylase carboxyl transferase subunit beta: accD (ABWH90_17440); acetyl-CoA carboxylase biotin carboxyl carrier protein: accB (ABWH90_04395).
- (R)-Methylmalonyl-CoA <=> Succinyl-CoA (R00833, EC 5.4.99.2). Catalysed by methylmalonyl-CoA mutase: scpA (ABWH90_11365).
- Succinate <=> Fumarate. Quinone + Succinate <=> Hydroquinone + Fumarate (R02164, EC 1.3.5.1). Catalysed by succinate dehydrogenase flavoprotein subunit: sdhA (ABWH90_12940); succinate dehydrogenase membrane anchor subunit: sdhD (ABWH90_12935).
- Fumarate <=> (S)-Malate. (S)-Malate <=> Fumarate + H2O (R01082, EC 4.2.1.2). Catalysed by fumarate hydratase, class II: fumC (ABWH90_06140).
- Pyruvate => Phosphoenolpyruvate. ATP + Pyruvate + Orthophosphate <=> AMP + Phosphoenolpyruvate + Diphosphate (R00206, EC 2.7.9.1). Catalysed by pyruvate, orthophosphate dikinase: ABWH90_04260.
- Oxaloacetate => (S)-Malate. (S)-Malate + NAD+ <=> Oxaloacetate + NADH + H+ (R00342, EC 1.1.1.37). Catalysed by malate dehydrogenase: mdh (ABWH90_12895).
- Succinate => Succinyl-CoA. ATP + Succinate + CoA <=> ADP + Orthophosphate + Succinyl-CoA (R00405, EC 6.2.1.5). Catalysed by succinyl-CoA synthetase alpha subunit: sucD (ABWH90_12870); succinyl-CoA synthetase beta subunit: sucC (ABWH90_12885).
- 10-Formyltetrahydrofolate => 5,10-Methenyltetrahydrofolate. 5,10-Methenyltetrahydrofolate + H2O <=> 10-Formyltetrahydrofolate + H+ (R01655, EC 3.5.4.9). Catalysed by methylenetetrahydrofolate dehydrogenase (NADP+) / methenyltetrahydrofolate cyclohydrolase: folD (ABWH90_12430).
- 5,10-Methenyltetrahydrofolate => 5,10-Methylenetetrahydrofolate. 5,10-Methylenetetrahydrofolate + NADP+ <=> 5,10-Methenyltetrahydrofolate + NADPH (R01220, EC 1.5.1.5). Catalysed by methylenetetrahydrofolate dehydrogenase (NADP+) / methenyltetrahydrofolate cyclohydrolase: folD.
- Acetate => Acetyl-CoA. ATP + Acetate + CoA <=> AMP + Diphosphate + Acetyl-CoA (R00235, EC 6.2.1.1). Catalysed by acetyl-CoA synthetase: acs (ABWH90_14335).

Name of this pathway: Carbon fixation pathways in prokaryotes - Rhodophyticola porphyridii
KEGG pathway rpoh00720
Class: Metabolism > Energy metabolism
